Organism: Opisthorchis felineus. Proteins placed by automatic annotation (unreviewed entries).

Other members. Genes: CRM22_006767 (A0A4S2LL46), CRM22_000871 (A0A4S2MD54)

Pathway: protein neddylation (protein modification) in Opisthorchis felineus.
